Polar auxin transport

Organism: Sorghum bicolor
Source: Plant Reactome R-SBI-8858053; GO: auxin polar transport (GO:0009926)

Inferred computationally, by protein orthology, from the curated rice pathway; names of forms and residue numbers follow that pathway's proteins.

Parent pathway: Auxin transport; Root gravitropism

Steps:

Step 1: Auxin efflux transport (plasma membrane)
IAA(-) [cytosol] => IAA(-) [periplasmic space]
Catalysed by: (PIN) Auxin efflux transporter [plasma membrane], auxin efflux transmembrane transporter activity
Where:
  IAA(-) = indole-3-acetate
  (PIN) Auxin efflux transporter = any of LOC8085610, LOC8069375, LOC8062403, LOC8069793

Genes (4): LOC8062403, LOC8069375, LOC8069793, LOC8085610